Organism: Triticum turgidum
Source: MapMan bin assignment (PLAZA 5.0)

Genes assigned to this bin (4):
TRITD2Av1G056610, TRITD2Bv1G067370, TRITD3Av1G033320, TRITD7Bv1G101090

MapMan bin: Protein biosynthesis > ribosome biogenesis > small ribosomal subunit (SSU) > SSU proteome > component RPS3
Identifier: 17.1.3.1.3
Parent bin: Protein biosynthesis > ribosome biogenesis > small ribosomal subunit (SSU) > SSU proteome
